Organism: Struthidea cinerea. Proteins placed by automatic annotation (unreviewed entries).

Member: L-serine-phosphatidylethanolamine phosphatidyltransferase (EC 2.7.8.29). Genes: Ptdss1_1 (STRCIN_R02349, A0A7K8FBF6)
  a 1,2-diacyl-sn-glycero-3-phosphoethanolamine + L-serine = a 1,2-diacyl-sn-glycero-3-phospho-L-serine + ethanolamine [RHEA:27606]
  1-hexadecanoyl-2-(4Z,7Z,10Z,13Z,16Z,19Z-docosahexaenoyl)-sn-glycero-3-phosphoethanolamine + L-serine = 1-hexadecanoyl-2-(4Z,7Z,10Z,13Z,16Z,19Z-docosahexaenoyl)-sn-glycero-3-phosphoserine + ethanolamine [RHEA:41488]
  1-octadecanoyl-2-(4Z,7Z,10Z,13Z,16Z,19Z-docosahexaenoyl)-sn-glycero-3-phosphoethanolamine + L-serine = 1-octadecanoyl-2-(4Z,7Z,10Z,13Z,16Z,19Z-docosahexaenoyl)-sn-glycero-3-phosphoserine + ethanolamine [RHEA:41492]
  1-hexadecanoyl-2-(9Z-octadecenoyl)-sn-glycero-3-phosphoethanolamine + L-serine = 1-hexadecanoyl-2-(9Z-octadecenoyl)-sn-glycero-3-phospho-L-serine + ethanolamine [RHEA:41484]
  1-octadecanoyl-2-(5Z,8Z,11Z,14Z)-eicosatetraenoyl-sn-glycero-3-phosphoethanolamine + L-serine = 1-octadecanoyl-2-(5Z,8Z,11Z,14Z)-eicosatetraenoyl-sn-glycero-3-phosphoserine + ethanolamine [RHEA:41500]
  1-(1Z-octadecenyl)-2-(9Z-octadecenoyl)-sn-glycero-3-phosphoethanolamine + L-serine = 1-(1Z-octadecenyl)-2-(9Z-octadecenoyl)-sn-glycero-3-phospho-L-serine + ethanolamine [RHEA:41600]
  1-(1Z-octadecenyl)-2-(5Z,8Z,11Z,14Z- eicosatetraenoyl)-sn-glycero-3-phosphoethanolamine + L-serine = 1-(1Z-octadecenyl)-2-(5Z,8Z,11Z,14Z-eicosatetraenoyl)-sn-glycero-3-phospho-L-serine + ethanolamine [RHEA:41604]
  1-(1Z-octadecenyl)-2-(4Z,7Z,10Z,13Z,16Z,19Z-docosahexaenoyl)-sn-glycero-3-phosphoethanolamine + L-serine = 1-(1Z-octadecenyl)-2-(4Z,7Z,10Z,13Z,16Z,19Z-docosahexaenoyl)-sn-glycero-3-phospho-L-serine + ethanolamine [RHEA:41496]
  1-octadecanoyl-2-(9Z-octadecenoyl)-sn-glycero-3-phosphoethanolamine + L-serine = 1-octadecanoyl-2-(9Z-octadecenoyl)-sn-glycero-3-phospho-L-serine + ethanolamine [RHEA:40795]
Member: L-serine-phosphatidylethanolamine phosphatidyltransferase (EC 2.7.8.29). Genes: Ptdss1_0 (STRCIN_R11774, A0A7K8EZ93)
  a 1,2-diacyl-sn-glycero-3-phosphoethanolamine + L-serine = a 1,2-diacyl-sn-glycero-3-phospho-L-serine + ethanolamine [RHEA:27606]
  a 1,2-diacyl-sn-glycero-3-phosphocholine + L-serine = a 1,2-diacyl-sn-glycero-3-phospho-L-serine + choline [RHEA:45088]

Pathway: phosphatidylserine biosynthesis (phospholipid metabolism) in Struthidea cinerea.
